Protein modification > peptide maturation > plastid > PLSP/TPP plastidic signal peptidase
Galdieria sulphuraria, MapMan bin assignment (Mercator4 X4, Ensembl Plants 39)

Identifier: 18.14.3.4
Parent bin: Protein modification > peptide maturation > plastid

Genes assigned to this bin (1):
- Gasu_09690 (signal peptidase I)
